L-arginine degradation via AST pathway in Vibrio hangzhouensis

Class: Amino-acid degradation. Proteins placed by automatic annotation (unreviewed entries).

Sub-pathway: L-glutamate and succinate from L-arginine
Step 4 of 5: succinylglutamate-semialdehyde dehydrogenase (EC 1.2.1.71). Genes: astD (SAMN04488244_12538, A0A1H6BTD5)
  N-succinyl-L-glutamate 5-semialdehyde + NAD(+) + H2O = N-succinyl-L-glutamate + NADH + 2 H(+) [RHEA:10812]
Step 5 of 5: succinylglutamate desuccinylase (EC 3.5.1.96). Genes: astE (SAMN04488244_10523, A0A1H5VWJ5)
  N-succinyl-L-glutamate + H2O = L-glutamate + succinate [RHEA:15169]
